Organism: Canis familiaris

Inferred computationally, by protein orthology, from the curated human pathway; names of forms and residue numbers follow that pathway's proteins.

Steps in order:

1. WNT5A binds FZD4
FZD4 [plasma membrane] + N4GlycoAsn-PalmS WNT5A(36-380) [extracellular region] => N4GlycoAsn-PalmS-WNT5A:FZD4 [plasma membrane]
Where:
  N4GlycoAsn-PalmS WNT5A(36-380): with N4-glycosyl-L-asparagine, O-palmitoleyl-L-serine at 244
  N4GlycoAsn-PalmS-WNT5A:FZD4 = complex of FZD4, N4GlycoAsn-PalmS WNT5A(36-380)
Evidence (PubMed): 12958364
Follows, from another pathway: secretion of WNT ligands
Leads to: step 2

2. WNT5A-FZD4 recruits DVL2
DVL2 [cytosol] + N4GlycoAsn-PalmS-WNT5A:FZD4 [plasma membrane] => WNT5A:FZD4:DVL2 [plasma membrane]
Where:
  WNT5A:FZD4:DVL2 = complex of DVL2, N4GlycoAsn-PalmS-WNT5A:FZD4
Evidence (PubMed): 12958364
Leads to: step 3

3. DVL2 is phosphorylated by PKC
WNT5A:FZD4:DVL2 [plasma membrane] + ATP [cytosol] => WNT5A:FZD4:p-DVL2 [plasma membrane] + ADP [cytosol]
Enzyme or catalyst: Activated Protein kinase C (alpha, beta, gamma isoforms) [plasma membrane], calcium,diacylglycerol-dependent serine/threonine kinase activity (EC 2.7.11.13)
Where:
  WNT5A:FZD4:p-DVL2 = complex of p-DVL2, N4GlycoAsn-PalmS-WNT5A:FZD4
  p-DVL2: with phosphorylated residue
  Activated Protein kinase C (alpha, beta, gamma isoforms) = any of Activated PKC alpha, Activated PKC beta, Activated PKC gamma
  Activated PKC alpha = complex of 2 Ca2+, DAG, PRKCA, PS
  DAG = 1,2-diacyl-sn-glycerol
  PS = 3-sn-phosphatidyl-L-serine
  Activated PKC beta = complex of 3 Ca2+, DAG, PS, PRKCB
  Activated PKC gamma = complex of 3 Ca2+, DAG, PS, PRKCG
Evidence (PubMed): 17199046, 12958364
Leads to: step 4

4. p-DVL2 recruits AP-2 and beta-arrestin 2 to promote clathrin-mediated endocytosis
WNT5A:FZD4:p-DVL2 [plasma membrane] + clathrin:AP-2 [plasma membrane] + ARRB2 [cytosol] => WNT5A:FZD4:p-DVL2:ARRB2:AP-2:clathrin [plasma membrane]
Where:
  clathrin:AP-2 = complex of AP-2 Complex, 3 CLTC:3 CLC triskelion
  AP-2 Complex = complex of Adaptor protein complex 2 (AP-2) large adaptins, AP2M1, AP2S1, Ghost homologue of AP2B1
  Adaptor protein complex 2 (AP-2) large adaptins = any of AP2A2(1-939), AP2A1
  3 CLTC:3 CLC triskelion = complex of 3 CLTC, 3 Clathrin light chains
  Clathrin light chains = any of CLTA, CLTB
  WNT5A:FZD4:p-DVL2:ARRB2:AP-2:clathrin = complex of clathrin:AP-2, WNT5A:FZD4:p-DVL2:ARRB2
  WNT5A:FZD4:p-DVL2:ARRB2 = complex of p-DVL2, N4GlycoAsn-PalmS-WNT5A:FZD4, ARRB2
Evidence (PubMed): 17199046, 12958364, 20947020
Leads to: step 5

5. WNT5A:FZD4 is endocytosed
WNT5A:FZD4:p-DVL2:ARRB2:AP-2:clathrin [plasma membrane] => ARRB2 [cytosol] + WNT5A:FZD4:p-DVL2:AP-2:clathrin [clathrin-coated endocytic vesicle membrane]
Where:
  WNT5A:FZD4:p-DVL2:AP-2:clathrin = complex of clathrin:AP-2, WNT5A:FZD4:p-DVL2
Evidence (PubMed): 17199046, 12958364

Participating genes (14): AP2A1, AP2A2, AP2M1, AP2S1, ARRB2, CLTA, CLTB, CLTC, DVL2, FZD4, PRKCA, PRKCB, PRKCG, WNT5A

Pathway: WNT5A-dependent internalization of FZD4
Reactome R-CFA-5099900

Parent pathway: PCP/CE pathway

Evidence (PubMed): 17199046, 12958364, 20947020